Purine nucleoside salvage in Ogataea arabinofermentans

Class: Purine metabolism. Proteins placed by automatic annotation (unreviewed entries).

Member: purine-nucleoside phosphorylase (EC 2.4.2.1). Genes: CANARDRAFT_151107 (A0A1E4T118)
  a purine D-ribonucleoside + phosphate = a purine nucleobase + alpha-D-ribose 1-phosphate [RHEA:19805]
